Organism: Gopherus agassizii. Proteins placed by automatic annotation (unreviewed entries).

Member: glycine hydroxymethyltransferase (EC 2.1.2.1). Genes: ENSGAGG00000007412.1 (A0A452H4E7)
  (6R)-5,10-methylene-5,6,7,8-tetrahydrofolate + glycine + H2O = (6S)-5,6,7,8-tetrahydrofolate + L-serine [RHEA:15481]
Member: methylenetetrahydrofolate reductase (NADPH) (EC 1.5.1.53); methylenetetrahydrofolate reductase [NAD(P)H] (EC 1.5.1.20). Genes: ENSGAGG00000025173.1 (A0A452J4X9)
  (6S)-5-methyl-5,6,7,8-tetrahydrofolate + NADP(+) = (6R)-5,10-methylene-5,6,7,8-tetrahydrofolate + NADPH + H(+) [RHEA:19817]
Member: formate--tetrahydrofolate ligase (EC 6.3.4.3). Genes: ENSGAGG00000007511.1 (A0A452H4S6)
  (6S)-5,6,7,8-tetrahydrofolate + formate + ATP = (6R)-10-formyltetrahydrofolate + ADP + phosphate [RHEA:20221]
Member: methenyltetrahydrofolate cyclohydrolase (EC 3.5.4.9); formate--tetrahydrofolate ligase (EC 6.3.4.3). Genes: ENSGAGG00000007976.1 (A0A452H6K3)
  (6R)-5,10-methenyltetrahydrofolate + H2O = (6R)-10-formyltetrahydrofolate + H(+) [RHEA:23700]
  (6S)-5,6,7,8-tetrahydrofolate + formate + ATP = (6R)-10-formyltetrahydrofolate + ADP + phosphate [RHEA:20221]
Other members. Genes: ENSGAGG00000011308.1 (A0A452HJ80)

Pathway: tetrahydrofolate interconversion (one-carbon metabolism) in Gopherus agassizii.
